EMBL GEMs Lactobacillus herbarum TCF032 E4: Glycolysis / Gluconeogenesis
Organism: Lactobacillus herbarum TCF032 E4
20 reactions and 32 genes.
The model file names no subsystems; reactions are grouped by the subsystem or pathway that their identifiers have in BiGG, VMH, KEGG or MetaCyc, so a group may be only a fragment of its pathway.

reaction | equation | compartment | EC | gene rule | PMID
Alcohol dehydrogenase (ethanol, NADP) | Ethanol + NADP+ ⇌ Acetaldehyde + H+ + NADPH | cytosol | 1.1.1.1, 1.1.1.184, 1.1.1.2 | WP_047999803.1 or WP_048000657.1 | -
Enolase | D-Glycerate 2-phosphate ⇌ H2O + Phosphoenolpyruvate | cytosol | 4.2.1.11 | WP_047999021.1 | -
Pyruvate kinase | ADP + H+ + Phosphoenolpyruvate → ATP + Pyruvate | cytosol | 2.7.1.40 | WP_047999777.1 | -
L-lactate dehydrogenase | L-Lactate + NAD+ ⇌ H+ + NADH + Pyruvate | cytosol | 1.1.1.27 | WP_047998864.1 or WP_048000177.1 | -
Pyruvate dehydrogenase | CoA + NAD+ + Pyruvate → Acetyl-CoA + CO2 + NADH | cytosol | 2.3.1.12 | (WP_047999990.1 and WP_047999991.1 and WP_047999992.1) or (WP_047999990.1 and WP_047999991.1 and WP_047999992.1 and WP_047999993.1) | -
Glycine-cleavage complex | NAD+ + Dihydrolipolprotein → H+ + NADH + Lipoylprotein | cytosol | 1.8.1.4 | WP_047999990.1 | -
Phosphoglycerate mutase | D-Glycerate 2-phosphate ⇌ 3-Phospho-D-glycerate | cytosol | 5.4.2.12 | WP_047999106.1 or WP_047999146.1 or WP_047999486.1 or WP_047999691.1 or WP_048000003.1 or WP_048000756.1 or WP_048000763.1 | -
Phosphoglycerate kinase | 3-Phospho-D-glycerate + ATP ⇌ 3-Phospho-D-glyceroyl phosphate + ADP | cytosol | 2.7.2.3 | WP_047999019.1 | -
Glyceraldehyde-3-phosphate dehydrogenase | Glyceraldehyde 3-phosphate + NAD+ + Phosphate ⇌ 3-Phospho-D-glyceroyl phosphate + H+ + NADH | cytosol | 1.2.1.59 | WP_047999018.1 | -
Fructose-bisphosphate aldolase | D-Fructose 1,6-bisphosphate ⇌ Dihydroxyacetone phosphate + Glyceraldehyde 3-phosphate | cytosol | 4.1.2.13 | WP_048000928.1 | -
Triose-phosphate isomerase | Dihydroxyacetone phosphate ⇌ Glyceraldehyde 3-phosphate | cytosol | 5.3.1.1 | WP_047999019.1 or WP_047999020.1 | -
Glucose-6-phosphate phosphatase | D-Glucose 6-phosphate + H2O → D-Glucose + Phosphate | cytosol | 3.1.3.9 | WP_048000982.1 | -
Hexokinase (D-glucose:ATP) | ATP + D-Glucose → ADP + D-Glucose 6-phosphate + H+ | cytosol | 2.7.1.2 | WP_047999552.1 or WP_048000802.1 | -
Glucose-6-phosphate isomerase | D-Glucose 6-phosphate ⇌ D-Fructose 6-phosphate | cytosol | 5.3.1.9 | WP_048000225.1 | -
Phosphofructokinase | ATP + D-Fructose 6-phosphate → ADP + D-Fructose 1,6-bisphosphate + H+ | cytosol | 2.7.1.11 | WP_047999778.1 | -
1,4-alpha-glucan branching enzyme (glycogen -> bglycogen) | Glycogen → Branching glycogen | cytosol | 2.4.1.18 | WP_053072628.1 | -
Glycogen debranching enzyme (bglycogen -> glycogen) | Branching glycogen → Glycogen | cytosol | 2.4.1.18 | - | -
Glycogen phosphorylase | Glycogen + Phosphate → D-Glucose 1-phosphate | cytosol | - | WP_047998635.1 or WP_053072628.1 | -
Glucose-1-phosphate adenylyltransferase | ATP + D-Glucose 1-phosphate + H+ → ADPglucose + Diphosphate | cytosol | 2.7.7.27 | WP_047998632.1 or WP_047998633.1 or WP_047998994.1 | -
Glycogen synthase (ADPGlc) | ADPglucose → ADP + Glycogen + H+ | cytosol | 2.4.1.21 | WP_047998634.1 | -

Genes: WP_047999803.1, WP_048000657.1, WP_047999021.1, WP_048000928.1, WP_048000982.1, WP_047999018.1, WP_047999990.1, WP_053072628.1, WP_047998635.1, WP_047998634.1, WP_047998632.1, WP_047998633.1, WP_047998994.1, WP_047999552.1, WP_048000802.1, WP_047998864.1, WP_048000177.1, WP_047999991.1, WP_047999992.1, WP_047999993.1, WP_047999778.1, WP_048000225.1, WP_047999019.1, WP_047999106.1, WP_047999146.1, WP_047999486.1, WP_047999691.1, WP_048000003.1, WP_048000756.1, WP_048000763.1, WP_047999777.1, WP_047999020.1